Selenocysteinyl-tRNA(Sec) biosynthesis in Paracidovorax cattleyae

Class: Aminoacyl-tRNA biosynthesis. Proteins placed by automatic annotation (unreviewed entries).

Sub-pathway: L-seryl-tRNA(Sec) from L-serine and tRNA(Sec)
Step 1 of 1: serine--tRNA ligase (EC 6.1.1.11). Genes: serS (SAMN04489708_1445, A0A1H0WN43)
  tRNA(Sec) + L-serine + ATP = L-seryl-tRNA(Sec) + AMP + diphosphate + H(+) [RHEA:42580]
  tRNA(Ser) + L-serine + ATP = L-seryl-tRNA(Ser) + AMP + diphosphate + H(+) [RHEA:12292]
